Organism: Mus musculus (translated from human by orthology)

Regulation collected from pathway and interaction resources:
1. E2f4 (Transcription factor E2F4) regulates transcription of [this gene product] [HTRIdb; PMID 17531812]

Target: Cfap44
Identifier: E9Q5M6
Protein name: Cilia- and flagella-associated protein 44